Pathway: Hormone signaling - Uloborus diversus
KEGG pathway udv04081
Organism: Uloborus diversus (Eukaryotes > Animals > other Arthropods > Chelicerates)
Genes are placed on KEGG's reference pathway by orthology. The organism may not use every step.
Only part of this genome's gene assignments is listed here.
Class: Environmental Information Processing > Signaling molecules and interaction

[Interactions and regulation (reference wiring, genes placed by orthology)]
- Key: -> activation, -| inhibition, => induced expression, =| repressed expression, --- binding, -+- dissociation, ..> indirect effect, -/- lost interaction, ... state change.
- 129220704 [TRHR] -> Gbeta13F group (Gbeta13F, Gbeta5, 129221551 [GNAQ], 129223346 [GNAQ])
- Gbeta13F group -> Plc21C group (Plc21C, 129223171 [PLCB], 129223172 [PLCB], 129228133 [PLCB])
- Urodilatin -> 129220183 [NPR1] group (129220183 [NPR1], 129220235 [NPR1], 129222846 [NPR1], 129223173 [NPR1], 129226340 [NPR1])
- 129220183 [NPR1] group -> 3',5'-Cyclic GMP
- 3',5'-Cyclic GMP -> 129217009 [PRKG1] group (129217009 [PRKG1], 129225504 [PRKG1], 129234104 [PRKG1], 129234493 [PRKG1], 129235107 [PRKG1])
- 129220772 [GNRHR]/129225043 [GNRHR]/129225046 [GNRHR] -> Gbeta13F group; Gbeta13F/Gbeta5
- Gbeta13F/Gbeta5 -> Adcy2 group (Adcy2, 129219156 [ADCY1], 129224960 [ADCY2], 129227718 [ADCY3], 129225790 [ADCY5], 129223995 [ADCY7], 129217055 [ADCY8])
- Adcy2 group -> 3',5'-Cyclic AMP
- 3',5'-Cyclic AMP -> Pka-C1/129216119 [PKA]
- 129216465 [CRHR1] group (129216465 [CRHR1], 129219845 [CRHR1], 129220581 [CRHR1], 129228551 [CRHR1], 129230724 [CRHR1], 129234271 [CRHR1]) -> Gbeta13F group; Gbeta5 group (Gbeta13F, Gbeta5, 129229212 [GNAI], 129232326 [GNAI]); Gbeta13F/Gbeta5
- Gbeta5 group -| Adcy2 group
- L-Noradrenaline/L-Adrenaline -> 129218367 [ADRA1B]; 129233046 [ADRB2]
- 129233046 [ADRB2] -> Gbeta13F/Gbeta5; Gbeta5 group
- 129218367 [ADRA1B] -> Gbeta13F group
- 129222998 [HCRTR2] -> Gbeta13F group; Gbeta13F/Gbeta5
- Dopamine -> 129221389 [DRD1]; 129228495 [DRD2]/129228496 [DRD2]; the complex of 129221389 [DRD1] + 129228495 [DRD2]/129228496 [DRD2]
- 129228495 [DRD2]/129228496 [DRD2] -> Gbeta5 group
- 129221389 [DRD1] -> Gbeta13F/Gbeta5
- 129221389 [DRD1] -> Gbeta13F group
- 129221389 [DRD1] --- 129228495 [DRD2]/129228496 [DRD2]
- Gbeta5 group -> Nos
- 129230716 [AVPR1A] -> Gbeta13F/Gbeta5
- 129226487 [INS] group (129226487 [INS], 129226554 [INS], 129226929 [INS], 129226931 [INS]) -> 129216231 [INSR]/129228345 [INSR]
- 3',5'-Cyclic AMP -> Epac
- 129216543 [CCKAR]/129231619 [CCKAR] -> Gbeta13F group; Gbeta13F/Gbeta5/129227764 [GNA12]
- Mad -> Med
- Src64B -> Pi3K92E group (Pi3K92E, 129228462 [PIK3CA_B_D], 129220246 [PIK3R1_2_3], 129220248 [PIK3R1_2_3], 129224851 [PIK3R1_2_3])
- 129230463 [PTH1R] -> Gbeta13F group; Gbeta13F/Gbeta5

[Genes]
- Pi3K92E (129224238): phosphatidylinositol 4,5-bisphosphate 3-kinase catalytic subunit delta isoform-like [K00922; EC 2.7.1.153]
- 129228462: phosphatidylinositol 4,5-bisphosphate 3-kinase catalytic subunit alpha isoform-like [K00922; EC 2.7.1.153]
- 129220246: phosphatidylinositol 3-kinase regulatory subunit alpha-like isoform X1 [K02649]
- 129220248: phosphatidylinositol 3-kinase regulatory subunit gamma-like isoform X1 [K02649]
- 129224851: phosphatidylinositol 3-kinase regulatory subunit alpha-like [K02649]
- 129218367: adrenergic receptor alpha-1B [K04136]
- 129233046: adrenergic receptor beta-2 [K04142]
- 129221389: dopamine receptor D1 [K04144]
- 129228495: dopamine D2-like receptor [K04145]
- 129228496: dopamine D2-like receptor [K04145]
- 129216543: galanin receptor type 1-like [K04194]
- 129231619: gastrin/cholecystokinin type B receptor-like [K04194]
- 129230716: arginine vasopressin receptor 1A [K04226]
- 129222998: orexin receptor type 2-like [K04239]
- 129220772: gonadotropin-releasing hormone receptor-like [K04280]
- 129225043: adipokinetic hormone/corazonin-related peptide receptor variant I-like [K04280]
- 129225046: gonadotropin-releasing hormone receptor-like [K04280]
- 129220704: thyrotropin-releasing hormone receptor-like [K04282]
- 129216119: cAMP-dependent protein kinase catalytic subunit alpha-like isoform X1 [K04345; EC 2.7.11.11]
- Pka-C1 (129231789): cAMP-dependent protein kinase catalytic subunit alpha isoform X1 [K04345; EC 2.7.11.11]
- 129227764: guanine nucleotide-binding protein subunit alpha-13-like [K04346]
- Epac (129227930): Rap guanine nucleotide exchange factor 4 [K04351]
- Med (129221866): mothers against decapentaplegic homolog 4 [K04501]
- 129226487: LIRP-like isoform X1 [K04526]
- 129226554: insulin-2-like isoform X1 [K04526]
- 129226929: LIRP-like [K04526]
- 129226931: bombyxin G-1-like [K04526]
- 129216231: insulin-like peptide receptor [K04527; EC 2.7.10.1]
- 129228345: insulin-like peptide receptor [K04527; EC 2.7.10.1]
- Gbeta13F (129234115): guanine nucleotide-binding protein G(I)/G(S)/G(T) subunit beta-1 [K04536]
- Gbeta5 (129223920): guanine nucleotide-binding protein subunit beta-5 [K04539]
- 129216465: corticotropin-releasing factor receptor 1-like [K04578]
- 129219845: corticotropin-releasing factor receptor 1-like [K04578]
- 129220581: corticotropin-releasing factor receptor 1-like [K04578]
- 129228551: diuretic hormone receptor-like [K04578]
- 129230724: corticotropin-releasing factor receptor 1-like [K04578]
- 129234271: diuretic hormone receptor-like [K04578]
- 129230463: parathyroid hormone receptor 1 [K04585]
- 129229212: guanine nucleotide-binding protein G(i) subunit alpha [K04630]
- 129232326: guanine nucleotide-binding protein G(i) subunit alpha [K04630]
- 129221551: guanine nucleotide-binding protein G(q) subunit alpha-like isoform X1 [K04634]
- 129223346: guanine nucleotide-binding protein G(q) subunit alpha isoform X1 [K04634]
- 129228604: activin receptor type-1-like [K04675; EC 2.7.11.30]
- 129232520: activin receptor type-1-like [K04675; EC 2.7.11.30]
- Mad (129217371): mothers against decapentaplegic homolog 1 [K04676]
- Src64B (129225436): tyrosine-protein kinase SRK3-like isoform X1 [K05704; EC 2.7.10.2]
- 129223171: 1-phosphatidylinositol 4,5-bisphosphate phosphodiesterase-like [K05858; EC 3.1.4.11]
- 129223172: 1-phosphatidylinositol 4,5-bisphosphate phosphodiesterase classes I and II-like [K05858; EC 3.1.4.11]
- 129228133: 1-phosphatidylinositol 4,5-bisphosphate phosphodiesterase-like [K05858; EC 3.1.4.11]
- Plc21C (129228134): LOW QUALITY PROTEIN: 1-phosphatidylinositol 4,5-bisphosphate phosphodiesterase classes I and II-like [K05858; EC 3.1.4.11]
- 129231549: adiponectin receptor protein-like [K07297]
- 129216018: serine/threonine-protein kinase STK11-like [K07298; EC 2.7.11.1]
- 129231775: serine/threonine-protein kinase STK11-like isoform X1 [K07298; EC 2.7.11.1]
- 129217009: cGMP-dependent protein kinase, isozyme 2 forms cD4/T1/T3A/T3B-like [K07376; EC 2.7.11.12]
- 129225504: cGMP-dependent protein kinase, isozyme 1-like isoform X1 [K07376; EC 2.7.11.12]
- 129234104: cGMP-dependent protein kinase, isozyme 2 forms cD4/T1/T3A/T3B-like isoform X1 [K07376; EC 2.7.11.12]
- 129234493: cGMP-dependent protein kinase, isozyme 1-like [K07376; EC 2.7.11.12]
- 129235107: cGMP-dependent protein kinase 1-like isoform X1 [K07376; EC 2.7.11.12]
- 129219156: Ca(2+)/calmodulin-responsive adenylate cyclase-like [K08041; EC 4.6.1.1]
- Adcy2 (129223765): adenylate cyclase type 2-like [K08042; EC 4.6.1.1]
- 129224960: adenylate cyclase type 2-like [K08042; EC 4.6.1.1]
- 129227718: adenylate cyclase type 3-like isoform X1 [K08043; EC 4.6.1.1]
- 129225790: adenylate cyclase type 5-like [K08045; EC 4.6.1.1]
- 129223995: adenylate cyclase type 2-like [K08047; EC 4.6.1.1]
- 129217055: adenylate cyclase type 8-like [K08048; EC 4.6.1.1]
- 129227583: MFS transporter, MCT family, solute carrier family 16 (monocarboxylic acid transporters), member 10 [K08187]
- Stat92E (129226409): signal transducer and activator of transcription 5B-like [K11224]
- 129220183: atrial natriuretic peptide receptor 2-like [K12323; EC 4.6.1.2]
- 129220235: atrial natriuretic peptide receptor 2-like [K12323; EC 4.6.1.2]
- 129222846: atrial natriuretic peptide receptor 1-like [K12323; EC 4.6.1.2]
- 129223173: atrial natriuretic peptide receptor 1-like [K12323; EC 4.6.1.2]
- 129226340: LOW QUALITY PROTEIN: receptor-type guanylate cyclase Gyc76C-like [K12323; EC 4.6.1.2]
- Nos (129220616): LOW QUALITY PROTEIN: nitric oxide synthase, salivary gland-like [K13240; EC 1.14.13.39]
- tkv (129217013): bone morphogenetic protein receptor type-1B-like [K13578; EC 2.7.11.30]
- 129216194: hephaestin-like protein [K14735; EC 1.16.3.1]
